Methylglyoxal degradation in Pajaroellobacter abortibovis

Class: Secondary metabolite metabolism. Proteins placed by automatic annotation (unreviewed entries).

Sub-pathway: (R)-lactate from methylglyoxal
Step 2 of 2: hydroxyacylglutathione hydrolase (EC 3.1.2.6). Genes: gloB (BCY86_05155, A0A1L6MX70)
  an S-(2-hydroxyacyl)glutathione + H2O = a 2-hydroxy carboxylate + glutathione + H(+) [RHEA:21864]
